Chorismate biosynthesis in Candidatus Chryseopegocella kryptomonas

Class: Metabolic intermediate biosynthesis. Proteins placed by automatic annotation (unreviewed entries).

Sub-pathway: chorismate from D-erythrose 4-phosphate and phosphoenolpyruvate
Step 2 of 7: 3-dehydroquinate synthase (EC 4.2.3.4). Genes: aroB (JGI23_01082, A0A0P1MZN1)
  7-phospho-2-dehydro-3-deoxy-D-arabino-heptonate = 3-dehydroquinate + phosphate [RHEA:21968]
Step 3 of 7: 3-dehydroquinate dehydratase (EC 4.2.1.10). Genes: aroQ (JGI23_01345, A0A0N7MXZ9)
  3-dehydroquinate = 3-dehydroshikimate + H2O [RHEA:21096]
Step 4 of 7: shikimate dehydrogenase (NADP(+)) (EC 1.1.1.25). Genes: aroE (JGI23_01419, A0A0P1NX36)
  shikimate + NADP(+) = 3-dehydroshikimate + NADPH + H(+) [RHEA:17737]
Step 5 of 7: shikimate kinase (EC 2.7.1.71). Genes: aroK (JGI23_01083, A0A0P1N076)
  shikimate + ATP = 3-phosphoshikimate + ADP + H(+) [RHEA:13121]
Step 6 of 7: 3-phosphoshikimate 1-carboxyvinyltransferase (EC 2.5.1.19). Genes: aroA (JGI23_00566, A0A0P1MSS8)
  3-phosphoshikimate + phosphoenolpyruvate = 5-O-(1-carboxyvinyl)-3-phosphoshikimate + phosphate [RHEA:21256]
Step 7 of 7: chorismate synthase (EC 4.2.3.5). Genes: aroC (JGI23_00657, A0A0P1MV20)
  5-O-(1-carboxyvinyl)-3-phosphoshikimate = chorismate + phosphate [RHEA:21020]
